Leukotriene B4 biosynthesis in Jaculus jaculus

Class: Lipid metabolism. Proteins placed by automatic annotation (unreviewed entries).

Member: leukotriene-A4 hydrolase (EC 3.3.2.6). Genes: Lta4h (A0A8C5KEI4)
  leukotriene A4 + H2O = leukotriene B4 [RHEA:22324]
  (5S,6S)-epoxy-(18R)-hydroxy-(7E,9E,11Z,14Z,16E)-eicosapentaenoate + H2O = resolvin E1 [RHEA:50272]
  (5S,6S)-epoxy-(18S)-hydroxy-(7E,9E,11Z,14Z,16E)-eicosapentaenoate + H2O = 18S-resolvin E1 [RHEA:51988]
